L-leucine biosynthesis in Enterococcus ureilyticus

Class: Amino-acid biosynthesis. Proteins placed by automatic annotation (unreviewed entries).

Sub-pathway: L-leucine from 3-methyl-2-oxobutanoate
Step 1 of 4: 2-isopropylmalate synthase (EC 2.3.3.13). Genes: leuA (BCR24_13550, A0A1E5HDT9)
  3-methyl-2-oxobutanoate + acetyl-CoA + H2O = (2S)-2-isopropylmalate + CoA + H(+) [RHEA:21524]
Step 2 of 4: 3-isopropylmalate dehydratase (EC 4.2.1.33). Genes: leuD (BCR24_13535, A0A1E5HDJ4), leuC (BCR24_13540, A0A1E5HDK3)
  (2R,3S)-3-isopropylmalate = (2S)-2-isopropylmalate [RHEA:32287]
Step 3 of 4: 3-isopropylmalate dehydrogenase (EC 1.1.1.85). Genes: leuB (BCR24_13545, A0A1E5HDY8)
  (2R,3S)-3-isopropylmalate + NAD(+) = 4-methyl-2-oxopentanoate + CO2 + NADH [RHEA:32271]
Step 4 of 4: branched-chain-amino-acid transaminase (EC 2.6.1.42). Genes: BCR24_05430 (A0A1E5H9V7)
  L-isoleucine + 2-oxoglutarate = (S)-3-methyl-2-oxopentanoate + L-glutamate [RHEA:24801]
  L-valine + 2-oxoglutarate = 3-methyl-2-oxobutanoate + L-glutamate [RHEA:24813]
  L-leucine + 2-oxoglutarate = 4-methyl-2-oxopentanoate + L-glutamate [RHEA:18321]
